Organism: Rostratula benghalensis. Proteins placed by automatic annotation (unreviewed entries).

Sub-pathway: D-glyceraldehyde 3-phosphate and glycerone phosphate from D-glucose
Step 1 of 4: hexokinase (EC 2.7.1.1); glucokinase (EC 2.7.1.2). Genes: Hk1 (ROSBEN_R03481, A0A7L0D4V8), Hk2 (ROSBEN_R08625, A0A7L0DN60)
  D-glucose + ATP = D-glucose 6-phosphate + ADP + H(+) [RHEA:17825]
  a D-hexose + ATP = a D-hexose 6-phosphate + ADP + H(+) [RHEA:22740]
  D-fructose + ATP = D-fructose 6-phosphate + ADP + H(+) [RHEA:16125]
Step 1 of 4: hexokinase (EC 2.7.1.1); glucokinase (EC 2.7.1.2); mannokinase (EC 2.7.1.7). Genes: Hk3 (ROSBEN_R05130, A0A7L0D554), Gck (ROSBEN_R02616, A0A7L0DM68)
  D-glucose + ATP = D-glucose 6-phosphate + ADP + H(+) [RHEA:17825]
  a D-hexose + ATP = a D-hexose 6-phosphate + ADP + H(+) [RHEA:22740]
  D-fructose + ATP = D-fructose 6-phosphate + ADP + H(+) [RHEA:16125]
  D-mannose + ATP = D-mannose 6-phosphate + ADP + H(+) [RHEA:11028]
Step 2 of 4: glucose-6-phosphate isomerase (EC 5.3.1.9). Genes: Gpi (ROSBEN_R04916, A0A7L0CWK0)
  alpha-D-glucose 6-phosphate = beta-D-fructose 6-phosphate [RHEA:11816]
Step 3 of 4: 6-phosphofructokinase (EC 2.7.1.11). Genes: Pfkp (ROSBEN_R10058, A0A7L0D5D6), Pfkl (ROSBEN_R05977, A0A7L0DPN8)
  beta-D-fructose 6-phosphate + ATP = beta-D-fructose 1,6-bisphosphate + ADP + H(+) [RHEA:16109]
Step 4 of 4: fructose-bisphosphate aldolase (EC 4.1.2.13). Genes: Aldoc (ROSBEN_R03643, A0A7L0DD91), Aldob (ROSBEN_R04456, A0A7L0DL85)
  beta-D-fructose 1,6-bisphosphate = D-glyceraldehyde 3-phosphate + dihydroxyacetone phosphate [RHEA:14729]

Sub-pathway: D-glyceraldehyde 3-phosphate from glycerone phosphate
Step 1 of 1: triose-phosphate isomerase (EC 5.3.1.1); methylglyoxal synthase (EC 4.2.3.3). Genes: Tpi1 (ROSBEN_R10897, A0A7L0D0D8)
  D-glyceraldehyde 3-phosphate = dihydroxyacetone phosphate [RHEA:18585]
  dihydroxyacetone phosphate = methylglyoxal + phosphate [RHEA:17937]

Sub-pathway: pyruvate from D-glyceraldehyde 3-phosphate
Step 1 of 5: glyceraldehyde-3-phosphate dehydrogenase (phosphorylating) (EC 1.2.1.12); glyceraldehyde-3-phosphate dehydrogenase (NAD(P)(+)) (phosphorylating) (EC 1.2.1.59). Genes: Gapdh (ROSBEN_R10908, A0A7L0D3M9)
  D-glyceraldehyde 3-phosphate + phosphate + NAD(+) = (2R)-3-phospho-glyceroyl phosphate + NADH + H(+) [RHEA:10300]
  S-nitroso-L-cysteinyl-[GAPDH] + L-cysteinyl-[protein] = L-cysteinyl-[GAPDH] + S-nitroso-L-cysteinyl-[protein] [RHEA:66684]
Step 2 of 5: phosphoglycerate kinase (EC 2.7.2.3). Genes: Pgk (ROSBEN_R11179, A0A7L0D4P9)
  (2R)-3-phosphoglycerate + ATP = (2R)-3-phospho-glyceroyl phosphate + ADP [RHEA:14801]
Step 4 of 5: phosphopyruvate hydratase (EC 4.2.1.11). Genes: Eno1 (ROSBEN_R03468, A0A7L0CY84), Eno4 (ROSBEN_R09292, A0A7L0D1X7)
  (2R)-2-phosphoglycerate = phosphoenolpyruvate + H2O [RHEA:10164]
Step 5 of 5: pyruvate kinase (EC 2.7.1.40). Genes: Pkm (ROSBEN_R04259, A0A7L0DF72)
  pyruvate + ATP = phosphoenolpyruvate + ADP + H(+) [RHEA:18157]

Not placed at a step:
Other members. Genes: Eno2 (ROSBEN_R10898, A0A7L0D0E2)

Pathway: glycolysis (carbohydrate degradation) in Rostratula benghalensis.
